# Carbon fixation pathways in prokaryotes - Corynebacterium glucuronolyticum
KEGG pathway cglu00720
Organism: Corynebacterium glucuronolyticum (Prokaryotes > Bacteria > Actinomycetota > Corynebacterium)
Genes are placed on KEGG's reference pathway by orthology. The organism may not use every step.
Class: Metabolism > Energy metabolism

Carbon fixation is an important pathway for autotrophs living in various environments. Plants and cyanobacteria fix CO2 as organic compounds using solar energy mainly by the reductive pentose phosphate cycle (also called Calvin cycle, Calvin-Benson cycle, or Calvin-Benson-Bassham cycle). There are, at least, five additional carbon fixation pathways known to exist in autotrophic bacteria and archaea, which differ in reducing compounds, energy source, and oxygen sensitivity of enzymes. (i) The reductive citric acid cycle (Arnon-Buchanan cycle) is found in microaerophiles and anaerobes, such as green sulfur bacteria. In one complete turn of this cycle, four molecules of CO2 are fixed by the enzymes that are sensitive to oxygen, resulting in the production of one molecule of oxaloacetate, which is itself an intermediate of the cycle. (ii) The reductive acetyl-CoA pathway (Wood-Ljungdahl pathway) is found in strictly anaerobic bacteria and archaea (Proteobacteria, Planctomycetes, Spirochaetes, and Euryarchaeota), some of which are methane-forming. A bifunctional enzyme, carbon monoxide dehydrogenase/acetyl-CoA synthase, catalyzes the reactions from CO2 to CO and from CO2 to a methyl group, and then to generate acetyl-CoA. (iii) The 3-hydroxypropionate bicycle is found in some green non-sulphur bacteria of the family Chloroflexaceae. In one complete turn of this bicycle, three molecules of bicarbonate are converted into one molecule of pyruvate. In addition, this bicycle provides the secondary benefit of useful intermediates for biosynthesis: acetyl-CoA, glyoxylate, and succinyl-CoA. (iv) The hydroxypropionate-hydroxybutyrate cycle is found in aerobic Crenarchaeota, Acidianus, Metallosphaera, and Sulfolobales. Some of the intermediates and the carboxylation reactions are the same as in the 3-hydroxypropionate bicycle. One complete turn of this cycle generates two molecules of acetyl-CoA, one of which is reutilized in the the cycle and the other is removed for cell material biosynthesis. (v) The dicarboxylate-hydroxybutyrate cycle was named after its intermediates: succinate (a kind of dicarboxylate) and hydroxybutyrate. This cycle has been found only in Ignicoccus hospitals, a strictly anaerobic hyperthermophilic archaea. Recent genome study suggests that this cycle may exist in Desulfurococcales (to which Ignicoccus belongs) and Thermoproteales (a taxon close to the origin of archaea). The first half of the cycle, from acetyl-CoA to succinate-CoA, corresponds to the reductive citric acid cycle and the latter half of the cycle, from succinate-CoA to two molecules of acetyl-CoA, corresponds to the hydroxypropionate-hydroxybutyrate cycle.

## Phosphate acetyltransferase-acetate kinase pathway, acetyl-CoA => acetate (module M00579, complete in this genome)
Step 1: Acetyl-CoA <=> Acetyl phosphate. Acetyl-CoA + Orthophosphate <=> CoA + Acetyl phosphate (R00230, EC 2.3.1.8). Catalysed by phosphate acetyltransferase: pta (I6J20_11545).
Step 2: Acetyl phosphate <=> Acetate. ATP + Acetate <=> ADP + Acetyl phosphate (R00315, EC 2.7.2.1). Catalysed by acetate kinase: I6J20_11550.

## Further reactions
* (S)-Methylmalonyl-CoA => (R)-Methylmalonyl-CoA. (R)-Methylmalonyl-CoA <=> (S)-Methylmalonyl-CoA (R02765, EC 5.1.99.1). Catalysed by methylmalonyl-CoA/ethylmalonyl-CoA epimerase: mce (I6J20_04850).
* (R)-Methylmalonyl-CoA <=> Succinyl-CoA (R00833, EC 5.4.99.2). Catalysed by methylmalonyl-CoA mutase: I6J20_03565, scpA (I6J20_03570).
* Succinate <=> Fumarate. Quinone + Succinate <=> Hydroquinone + Fumarate (R02164, EC 1.3.5.1). Catalysed by succinate dehydrogenase flavoprotein subunit: I6J20_07960; succinate dehydrogenase iron-sulfur subunit: I6J20_07955; succinate dehydrogenase cytochrome b subunit: I6J20_07965.
* Fumarate <=> (S)-Malate. (S)-Malate <=> Fumarate + H2O (R01082, EC 4.2.1.2). Catalysed by fumarate hydratase, class II: I6J20_05535.
* Pyruvate => Oxaloacetate. ATP + Pyruvate + HCO3- <=> ADP + Orthophosphate + Oxaloacetate (R00344, EC 6.4.1.1). Catalysed by pyruvate carboxylase: I6J20_06810.
* Oxaloacetate => (S)-Malate. (S)-Malate + NAD+ <=> Oxaloacetate + NADH + H+ (R00342, EC 1.1.1.37). Catalysed by malate dehydrogenase: I6J20_00795.
* 2-Oxoglutarate => Isocitrate. Isocitrate + NADP+ <=> 2-Oxoglutarate + CO2 + NADPH + H+ (R00267, EC 1.1.1.42). Catalysed by isocitrate dehydrogenase: I6J20_06890.
* Isocitrate => cis-Aconitate. Isocitrate <=> cis-Aconitate + H2O (R01900, EC 4.2.1.3). Catalysed by aconitate hydratase: can (I6J20_03515).
* cis-Aconitate => Citrate. Citrate <=> cis-Aconitate + H2O (R01325, EC 4.2.1.3). Catalysed by aconitate hydratase: can.
* Formate + Tetrahydrofolate => 10-Formyltetrahydrofolate. Tetrahydrofolate + Formate + ATP <=> ADP + Orthophosphate + 10-Formyltetrahydrofolate (R00943, EC 6.3.4.3). Catalysed by formate--tetrahydrofolate ligase: I6J20_03670.
* 10-Formyltetrahydrofolate => 5,10-Methenyltetrahydrofolate. 5,10-Methenyltetrahydrofolate + H2O <=> 10-Formyltetrahydrofolate + H+ (R01655, EC 3.5.4.9). Catalysed by methylenetetrahydrofolate dehydrogenase (NADP+) / methenyltetrahydrofolate cyclohydrolase: I6J20_06930.
* 5,10-Methenyltetrahydrofolate => 5,10-Methylenetetrahydrofolate. 5,10-Methylenetetrahydrofolate + NADP+ <=> 5,10-Methenyltetrahydrofolate + NADPH (R01220, EC 1.5.1.5). Catalysed by methylenetetrahydrofolate dehydrogenase (NADP+) / methenyltetrahydrofolate cyclohydrolase: I6J20_06930.
* 5,10-Methylenetetrahydrofolate => 5-Methyltetrahydrofolate. 5-Methyltetrahydrofolate + NAD+ <=> 5,10-Methylenetetrahydrofolate + NADH + H+ (R07168, EC 1.5.1.54). Catalysed by methylenetetrahydrofolate reductase (NADH): metF (I6J20_06910).

## Modules complete in this genome
* Phosphate acetyltransferase-acetate kinase pathway, acetyl-CoA => acetate (M00579)
